Porphyrin and chlorophyll metabolism in Wansuia hejianensis
Subsystem of 2763667.3 (emmamglass/ProbioticsAndWomensHealth), a genome-scale metabolic model of Wansuia hejianensis. It holds 43 reactions and 77 genes.
The model file names no subsystems; reactions are grouped by the subsystem or pathway that their identifiers have in BiGG, VMH, KEGG or MetaCyc, so a group may be only a fragment of its pathway.
Identifiers like ock:EXM22_10300 are KEGG genes, often of other species, which seem to stand in for this genome's matching genes.

1. RXN-10642, EC 4.1.1.37
   UroporphyrinogenI + 4 H+ => CoproporphyrinogenI + 4 CO2  (cytosol)
   Genes: ock:EXM22_10300 or rum:CK1_29220 or ccl:Clocl_2303 or mae:Maeo_0598 or ttf:THTE_3703 or mas:Mahau_0767 or ttf:THTE_0725 or taz:TREAZ_2872 or ckn:Calkro_0288 or emt:CPZ25_011400 or ock:EXM22_12255 or cthd:CDO33_16785 or pbas:SMSP2_00232 or loki:Lokiarch_19340 or vbl:L21SP4_00332 or pbas:SMSP2_01475 or mas:Mahau_2253 or vbl:L21SP4_01213 or dwd:DSCW_06660 or clb:Clo1100_1838 or pbas:SMSP2_01326 or dsy:DSY1510 or blau:DQQ01_04305 or barc:AOA65_1008 or dor:Desor_2622 or dwd:DSCW_26210 or minf:MESINF_2478 or caa:Caka_0351 or cap:CLDAP_04880

2. L-threonine-O-3-phosphate carboxy-lyase, EC 4.1.1.81
   L-Threonine phosphate + H+ => (R)-1-Aminopropan-2-yl phosphate + CO2  (cytosol)
   Genes: byl:A4V09_14735 or byl:A4V09_05590

3. Adenosylcobinamide-Phosphate Synthase, EC 6.3.1.10
   ATP + (R)-1-Aminopropan-2-yl phosphate + Adenosylcobyric acid <=> ADP + Phosphate + H+ + Adenosyl cobinamide phosphate  (cytosol)
   Genes: rum:CK1_06570

4. rxn04413, EC 2.7.1.156
   GTP + Adenosyl cobinamide <=> Adenosyl cobinamide phosphate + GDP + H+  (cytosol)
   Genes: bhan:CGC63_07855 or blau:DQQ01_09600

5. Adenosyl cobinamide phosphate guanyltransferase, EC 2.7.7.62
   GTP + Adenosyl cobinamide phosphate <=> Adenosylcobinamide-GDP + PPi  (cytosol)
   Genes: bhan:CGC63_07855 or blau:DQQ01_09600

6. Cobs, EC 2.7.8.26
   alpha-Ribazole + Adenosylcobinamide-GDP <=> Calomide + H+ + GMP  (cytosol)
   Genes: blau:DQQ01_09595

7. Atp:Cob(I)Alamin Co-Beta-Adenosyltransferase, EC 2.5.1.17
   Cbl + ATP <=> Calomide + Triphosphate  (cytosol)
   Genes: rgn:RGna_06670 or tto:Thethe_02117

8. ATP:cobinamide Cobeta-adenosyltransferase, EC 2.5.1.17
   Cobinamide + ATP <=> Triphosphate + Adenosyl cobinamide  (cytosol)
   Genes: rgn:RGna_06670 or tto:Thethe_02117

9. ATP:cob(I)yrinic acid-a,c-diamide Cobeta-adenosyltransferase, EC 2.5.1.17
   Cob(I)yrinate diamide + ATP <=> Adenosyl cobyrinate diamide + Triphosphate  (cytosol)
   Genes: rgn:RGna_06670 or tto:Thethe_02117

10. adenosylcobyric acid synthase (glutamine-hydrolysing), EC 6.3.5.10
   4 H2O + 4 ATP + 4 L-Glutamine + Adenosyl cobyrinate diamide <=> Adenosylcobyric acid + 4 ADP + 4 Phosphate + 4 L-Glutamate + 4 H+  (cytosol)
   Genes: byl:A4V09_05595

11. Cobyrinate:L-Glutamine Amido-Ligase (Adp-Forming), EC 6.3.5.11
   Cobyrinate + 2 H2O + 2 ATP + 2 L-Glutamine <=> Cob(II)yrinate diamide + 2 ADP + 2 Phosphate + 2 L-Glutamate + 2 H+  (cytosol)
   Genes: byl:A4V09_05555

12. rxn06887, EC 6.3.5.9
   Hydrogenobyrinate + 2 H2O + 2 ATP + 2 L-Glutamine <=> Hydrogenobyrinate diamide + 2 ADP + 2 Phosphate + 2 L-Glutamate + 2 H+  (cytosol)
   Genes: byl:A4V09_05555

13. Hydrogenobyrinic-Acid-A,C-Diamide:Cobalt Cobalt-Ligase (Adp-Forming), EC 6.6.1.2
   Co2+ + H2O + ATP + Hydrogenobyrinate diamide <=> ADP + Phosphate + 5 H+ + Cob(II)yrinate diamide  (cytosol)
   Genes: aja:AJAP_07400 or ruk:A4V00_03225

14. cob(II)yrinic acid-a,c-diamide:FMN oxidoreductase, EC 1.16.8.1
   FMNH2 + 2 Cob(II)yrinate diamide <=> FMN + 2 H+ + 2 Cob(I)yrinate diamide  (cytosol)
   Genes: ngl:RG1141_CH17090

15. adenosylcobinamide amidohydrolase, EC 3.5.1.90
   1-Aminopropan-2-ol + Adenosylcobyric acid <=> H2O + Adenosyl cobinamide  (cytosol)
   Genes: ehl:EHLA_2015

16. Adenosyl cobinamide kinase, EC 2.7.1.156
   Adenosyl cobinamide + ATP <=> Adenosyl cobinamide phosphate + ADP + H+  (cytosol)
   Genes: bhan:CGC63_07855 or blau:DQQ01_09600

17. adenosylcobyric acid:(R)-1-aminopropan-2-ol ligase (ADP-forming), EC 6.3.1.10
   ATP + 1-Aminopropan-2-ol + Adenosylcobyric acid <=> ADP + Phosphate + H+ + Adenosyl cobinamide  (cytosol)
   Genes: rum:CK1_06570

18. Ferroxidase, Iron Ii:Oxygen Oxidoreductase, EC 1.16.3.1
   4 Fe2+ + O2 + 4 H+ <=> 4 fe3 + 2 H2O  (cytosol)
   Genes: bsol:FSW04_14200

19. (S)-4-Amino-5-oxopentanoate 4,5-aminomutase, EC 5.4.3.8
   L-Glutamate1-semialdehyde <=> 5-Aminolevulinate  (cytosol)
   Genes: gct:GC56T3_2414 or ppsc:EHS13_12145 or cmr:Cycma_0137 or rob:CK5_24650

20. 5-Aminolevulinate hydro-lyase(adding 5-aminolevulinate and, EC 4.2.1.24
   2 5-Aminolevulinate => Porphobilinogen + 2 H2O + H+  (cytosol)
   Genes: rob:CK5_24640

21. (4-[2-carboxyethyl]-3-[carboxymethyl]pyrrol-2-yl)methyltransferase (hydrolysing), EC 2.5.1.61, 4.3.1.8
   H2O + 4 Porphobilinogen => Hydroxymethylbilane + 4 NH3  (cytosol)
   Genes: abut:Ami103574_05925

22. Hydroxymethylbilane hydro-lyase(cyclizing), EC 4.2.1.75
   Hydroxymethylbilane <=> H2O + UroporphyrinogenIII  (cytosol)
   Genes: bhan:CGC63_07775

23. Uroporphyrinogen Iii Decarboxylase, EC 4.1.1.37
   UroporphyrinogenIII + 4 H+ => CoproporphyrinogenIII + 4 CO2  (cytosol)
   Genes: ock:EXM22_10300 or rum:CK1_29220 or ccl:Clocl_2303 or mae:Maeo_0598 or ttf:THTE_3703 or mas:Mahau_0767 or ttf:THTE_0725 or taz:TREAZ_2872 or ckn:Calkro_0288 or emt:CPZ25_011400 or ock:EXM22_12255 or cthd:CDO33_16785 or pbas:SMSP2_00232 or loki:Lokiarch_19340 or vbl:L21SP4_00332 or pbas:SMSP2_01475 or mas:Mahau_2253 or vbl:L21SP4_01213 or dwd:DSCW_06660 or clb:Clo1100_1838 or pbas:SMSP2_01326 or dsy:DSY1510 or blau:DQQ01_04305 or barc:AOA65_1008 or dor:Desor_2622 or dwd:DSCW_26210 or minf:MESINF_2478 or caa:Caka_0351 or cap:CLDAP_04880

24. Coproporphyrinogen-Iii:S-Adenosyl-L-Methionine Oxidoreductase(Decarboxylating), EC 1.3.98.3, 1.3.99.22
   2 S-Adenosyl-L-methionine + CoproporphyrinogenIII <=> ProtoporphyrinogenIX + 2 5'-Deoxyadenosine + 2 CO2 + 2 L-Methionine  (cytosol)
   Genes: blab:EYS05_03035 or cthm:CFE_1917

25. Uroporphyrinogen Methyltransferase, EC 2.1.1.107
   2 S-Adenosyl-L-methionine + UroporphyrinogenIII <=> 2 S-Adenosyl-homocysteine + H+ + Precorrin 2  (cytosol)
   Genes: bhan:CGC63_07775

26. S-Adenosyl-L-Methionine:Cobalt-Precorrin-5B (C1)-Methyltransferase, EC 2.1.1.195
   Cobalt-precorrin 5B + S-Adenosyl-L-methionine <=> Cobalt-precorrin 6 + S-Adenosyl-homocysteine + H+  (cytosol)
   Genes: pth:PTH_0951 or byl:A4V09_05525 or fpa:FPR_29210 or shi:Shel_21220 or fpr:FP2_02770

27. S-adenosyl-L-methionine:precorrin-4 C11 methyltransferase, EC 2.1.1.133
   Precorrin 4 + S-Adenosyl-L-methionine <=> Precorrin 5 + S-Adenosyl-homocysteine + H+  (cytosol)
   Genes: bpro:PMF13cell1_04266

28. Precorrin-4 C11-Methyltransferase, EC 2.1.1.133
   Cobalt-precorrin 4 + S-Adenosyl-L-methionine <=> Cobalt-precorrin 5 + S-Adenosyl-homocysteine  (cytosol)
   Genes: bpro:PMF13cell1_04266

29. S-Adenosyl-L-methionine:precorrin-3B C17-methyltransferase, EC 2.1.1.131
   Precorrin 3B + S-Adenosyl-L-methionine <=> Precorrin 4 + S-Adenosyl-homocysteine + 2 H+  (cytosol)
   Genes: fgo:C4N16_00305 or bpro:PMF13cell1_04264

30. precorrin-3B C17-methyltransferase, EC 2.1.1.131
   Cobalt-precorrin 3 + S-Adenosyl-L-methionine <=> Cobalt-precorrin 4 + S-Adenosyl-homocysteine + H+  (cytosol)
   Genes: fgo:C4N16_00305 or bpro:PMF13cell1_04264

31. S-Adenosyl-L-methionine:precorrin-4 C20-methyltransferase, EC 2.1.1.130
   S-Adenosyl-L-methionine + Precorrin 2 <=> Precorrin 3A + S-Adenosyl-homocysteine + H+  (cytosol)
   Genes: rum:CK1_06500

32. S-adenosyl-L-methionine:cobalt-factor-II C20-methyltransferase, EC 2.1.1.151
   Cobalt-precorrin 2 + S-Adenosyl-L-methionine <=> Cobalt-factor III + S-Adenosyl-homocysteine + H+  (cytosol)
   Genes: rum:CK1_06500

33. S-Adenosyl-L-Methionine:1-Precorrin-6Y C5,15-Methyltransferase (C-12-Decarboxylating), EC 2.1.1.132
   Precorrin 6B + 2 S-Adenosyl-L-methionine <=> Precorrin 8 + CO2 + 2 S-Adenosyl-homocysteine + 2 H+  (cytosol)
   Genes: bhan:CGC63_07880

34. Precorrin 8X 11,12-methylmutase, EC 5.4.1.2, 5.4.99.61
   Precorrin 8 + 3 H+ <=> Hydrogenobyrinate  (cytosol)
   Genes: rob:CK5_24070

35. Cobalt-Precorrin5A Hydrolase, EC 3.7.1.12
   H2O + Cobalt-precorrin 5 <=> H+ + Acetaldehyde + Cobalt-precorrin 5B  (cytosol)
   Genes: arf:AR1Y2_1907

36. S-Adenosyl-L-methionine:uroporphyrin-III C-methyltransferase, EC 1.3.1.76
   Precorrin 2 + NAD <=> NADH + 2 H+ + Sirohydrochlorin  (cytosol)
   Genes: byl:A4V09_05635

37. Sirohydrochlorin Ferrochelatase, EC 4.99.1.4
   Sirohydrochlorin + Fe2+ <=> Siroheme + 2 H+  (cytosol)
   Genes: byl:A4V09_05635

38. Anaerobic Cobalt Chelatase, EC 4.99.1.3
   Co2+ + Sirohydrochlorin <=> 2 H+ + Cobalt-precorrin 2  (cytosol)
   Genes: acac:EYQ97_08795 or kal:KALB_1452

39. Magnesium-protoporphyrin IX chelatase, EC 6.6.1.1
   Mg + Protoporphyrin + H2O + ATP <=> Mg-protoporphyrin IX + ADP + Phosphate + 3 H+  (cytosol)
   Genes: hnv:DDQ68_09685 or mka:MK0192 or rhc:RGUI_1971

40. Atp-Dependent Ferredoxin:Protochlorophyllide-A 7,8-Oxidoreductase, EC 1.18.-.-, 1.3.7.7
   Protochlorophyllide + H2O + ATP + H+ <=> Chlorophyllide + ADP + Phosphate  (cytosol)
   Genes: cte:CT2150 or gei:GEI7407_0687

41. precorrin-8X methylmutase, EC 5.4.1.2, 5.4.99.60
   Cobalt-precorrin 8 <=> H+ + Cobyrinate  (cytosol)
   Genes: rob:CK5_24070

42. CobT, EC 2.4.2.21
   Dimethylbenzimidazole + Nicotinate ribonucleotide <=> H+ + Niacin + alpha-Ribazole 5'-phosphate  (cytosol)
   Genes: bpsa:BBU_1201 or bhan:CGC63_07870

43. alpha-ribazole 5-phosphate phosphatase, EC 3.1.3.73
   alpha-Ribazole 5'-phosphate + H2O => alpha-Ribazole + Phosphate  (cytosol)
   Genes: blab:EYS05_14445 or thep:DYI95_010310

Genes: ock:EXM22_10300, rum:CK1_29220, ccl:Clocl_2303, mae:Maeo_0598, ttf:THTE_3703, mas:Mahau_0767, ttf:THTE_0725, taz:TREAZ_2872, ckn:Calkro_0288, emt:CPZ25_011400, ock:EXM22_12255, cthd:CDO33_16785, pbas:SMSP2_00232, loki:Lokiarch_19340, vbl:L21SP4_00332, pbas:SMSP2_01475, mas:Mahau_2253, vbl:L21SP4_01213, dwd:DSCW_06660, clb:Clo1100_1838, pbas:SMSP2_01326, dsy:DSY1510, blau:DQQ01_04305, barc:AOA65_1008, dor:Desor_2622, dwd:DSCW_26210, minf:MESINF_2478, caa:Caka_0351, cap:CLDAP_04880, byl:A4V09_14735, byl:A4V09_05590, byl:A4V09_05555, bsol:FSW04_14200, pth:PTH_0951, byl:A4V09_05525, fpa:FPR_29210, shi:Shel_21220, fpr:FP2_02770, aja:AJAP_07400, ruk:A4V00_03225, rob:CK5_24640, gct:GC56T3_2414, ppsc:EHS13_12145, cmr:Cycma_0137, rob:CK5_24650, bpro:PMF13cell1_04266, hnv:DDQ68_09685, mka:MK0192, rhc:RGUI_1971, blau:DQQ01_09595, rgn:RGna_06670, tto:Thethe_02117, cte:CT2150, gei:GEI7407_0687, fgo:C4N16_00305, bpro:PMF13cell1_04264, byl:A4V09_05635, abut:Ami103574_05925, bhan:CGC63_07855, blau:DQQ01_09600, rob:CK5_24070, byl:A4V09_05595, bhan:CGC63_07775, blab:EYS05_03035, cthm:CFE_1917, ehl:EHLA_2015, ngl:RG1141_CH17090, rum:CK1_06500, arf:AR1Y2_1907, bhan:CGC63_07880, blab:EYS05_14445, thep:DYI95_010310, acac:EYQ97_08795, kal:KALB_1452, bpsa:BBU_1201, bhan:CGC63_07870, rum:CK1_06570